Glycine and Serine Metabolism in Bacillus oceanisediminis 2691
Subsystem of EMBL GEMs Bacillus oceanisediminis 2691, a genome-scale metabolic model of Bacillus oceanisediminis 2691. It holds 9 reactions and 13 genes.
The model file names no subsystems; reactions are grouped by the subsystem or pathway that their identifiers have in BiGG, VMH, KEGG or MetaCyc, so a group may be only a fragment of its pathway.

1. Alanine glyoxylate aminotransferase  irreversible, EC 2.6.1.44
   L-Alanine + Glyoxylate <-> Glycine + Pyruvate  (cytosol)
   Genes: WP_019382538.1

2. Glycine hydroxymethyltransferase, reversible, EC 2.1.2.1
   L-Serine + 5,6,7,8-Tetrahydrofolate <-> Glycine + H2O + 5,10-Methylenetetrahydrofolate  (cytosol)
   Genes: WP_009332243.1

3. Glycine C-acetyltransferase, EC 2.3.1.37
   Acetyl-CoA + Glycine <-> L-2-Amino-3-oxobutanoate + CoA  (cytosol)
   Genes: WP_019380007.1

4. Glycerate kinase, EC 2.7.1.31
   ATP + (R)-Glycerate -> D-Glycerate 2-phosphate + ADP + H+  (cytosol)
   Genes: WP_019382008.1

5. Phosphoglycerate dehydrogenase, EC 1.1.1.95
   3-Phospho-D-glycerate + NAD+ -> 3-Phosphohydroxypyruvate + H+ + NADH  (cytosol)
   Genes: WP_019381271.1 or WP_019381819.1 or WP_019382676.1

6. Phosphoserine transaminase, EC 2.6.1.52
   3-Phosphohydroxypyruvate + L-Glutamate -> 2-Oxoglutarate + O-Phospho-L-serine  (cytosol)
   Genes: WP_009331426.1

7. Phosphoserine phosphatase (L-serine), EC 3.1.3.3
   H2O + O-Phospho-L-serine -> Phosphate + L-Serine  (cytosol)
   Genes: WP_009336302.1

8. L-serine deaminase, EC 4.3.1.19
   L-Serine -> Ammonium + Pyruvate  (cytosol)
   Genes: WP_033196584.1 or (WP_019382958.1 and WP_026041810.1)

9. D-serine deaminase, EC 4.3.1.18
   D-Serine -> Ammonium + Pyruvate  (cytosol)
   Genes: WP_019382208.1

Genes: WP_019382538.1, WP_009332243.1, WP_019380007.1, WP_019382008.1, WP_019381271.1, WP_019381819.1, WP_019382676.1, WP_009331426.1, WP_009336302.1, WP_019382208.1, WP_033196584.1, WP_019382958.1, WP_026041810.1